A KEGG organism pathway
Organism: Aliarcobacter skirrowii (Prokaryotes > Bacteria > Campylobacterota > Aliarcobacter)
Derived from the reference map by orthology, which does not show that the pathway is active here.

Reactions:
Malonyl-CoA + Acyl-carrier protein => Malonyl-[acyl-carrier protein]. Malonyl-CoA + Acyl-carrier protein <=> CoA + Malonyl-[acyl-carrier protein] (R01626, EC 2.3.1.39). Catalysed by [acyl-carrier-protein] S-malonyltransferase: fabD (EI285_02555).
Apo-[acyl-carrier protein] => Acyl-carrier protein. CoA + Apo-[acyl-carrier protein] <=> Adenosine 3',5'-bisphosphate + Acyl-carrier protein (R01625, EC 2.7.8.7). Catalysed by holo-[acyl-carrier protein] synthase: EI285_01075.

Other genes on the map:
acpP (EI285_01375): acyl carrier protein [K02078]
EI285_09170: acyl carrier protein [K02078]

The pathway described above: Mycolic acid biosynthesis - Aliarcobacter skirrowii
KEGG pathway ask00074
Class: Metabolism > Lipid metabolism
